# ABC transporters - Candidatus Nanopelagicus hibericus
KEGG pathway nhi02010
Organism: Candidatus Nanopelagicus hibericus (Prokaryotes > Bacteria > Actinomycetota > Nanopelagicus)
Genes are placed on KEGG's reference pathway by orthology. The organism may not use every step.
Only part of this genome's gene assignments is listed here.
Class: Environmental Information Processing > Membrane transport

Interactions and regulation (reference wiring, genes placed by orthology)
* L-Valine/L-Leucine/L-Isoleucine is linked to B1s21160_04710 [livH] (relation type not given).
* D-Glucose/D-Mannose is linked to B1s21160_01665 [gtsB] (relation type not given).
* Adenosine/Inosine/Uridine is linked to the complex of B1s21160_00940 [bmpA] + B1s21160_00955 [nupB] (relation type not given).

Genes
* B1s21160_04710: branched-chain amino acid transport system permease protein [K01997]
* B1s21160_00940: basic membrane protein A and related proteins [K07335]
* B1s21160_01320: cell division transport system permease protein [K09811]
* B1s21160_01665: glucose/mannose transport system permease protein [K17316]
* B1s21160_00955: simple sugar transport system permease protein [K23535]
